One subsystem of Path2Models BMID000000140938, a genome-scale metabolic model of Paramecium tetraurelia strain d4-2: 17 reactions and 21 genes.
The model assigns no subsystems; reactions are grouped by the KEGG pathway of their KEGG reaction, so a group may be only a fragment of its pathway. Arrows are two-way because the pipeline did not curate directions.

reaction | equation | compartment | EC | gene rule | PMID
alpha-D-Glucose 6-phosphate ketol-isomerase | beta-D-fructofuranose 6-phosphate(2-) ⇌ alpha-D-glucose 6-phosphate(2-) | intracellular | 5.3.1.9 | GSPATT00011294001 | -
alpha-D-Glucose 1-phosphate 1,6-phosphomutase | alpha-D-glucose 6-phosphate(2-) ⇌ alpha-D-glucose 1-phosphate(2-) | intracellular | 5.4.2.10, 5.4.2.2, 5.4.2.5, 5.4.2.6, 5.4.2.8 | GSPATT00000627001 or GSPATT00032405001 | -
1,4-alpha-D-Glucan:orthophosphate alpha-D-glucosyltransferase | linear maltodextrin + alpha-D-glucose 1-phosphate(2-) ⇌ starch + phosphate | intracellular | 2.4.1.1 | GSPATT00003251001 or GSPATT00016894001 | -
1,4-alpha-D-Glucan:1,4-alpha-D-glucan 6-alpha-D-(1,4-alpha-D-glucano)-transferase | linear maltodextrin ⇌ starch | intracellular | 2.4.1.18 | GSPATT00036828001 | -
1,4-alpha-D-Glucan glucanohydrolase | starch ⇌ starch + H2O | intracellular | 3.2.1.1 | GSPATT00010345001 or GSPATT00015849001 | -
ATP:alpha-D-glucose 6-phosphotransferase | H(+) + alpha-D-glucose 6-phosphate(2-) + ADP ⇌ ATP + alpha-D-glucose | intracellular | 2.7.1.1, 2.7.1.2 | GSPATT00022149001 | -
sucrose alpha-glucohydrolase | sucrose + H2O ⇌ beta-D-fructofuranose + alpha-D-glucose | intracellular | 3.2.1.20, 3.2.1.21, 3.2.1.22, 3.2.1.26, 3.2.1.48 | GSPATT00030695001 | -
maltose glucohydrolase | maltose + H2O ⇌ 2 alpha-D-glucose | intracellular | 3.2.1.20 | GSPATT00030695001 | -
1,4-alpha-D-Glucan glucohydrolase | H2O + 1,3-beta-D-Glucan ⇌ 1,3-beta-D-Glucan + alpha-D-glucose | intracellular | 3.2.1.58 | GSPATT00020166001 | -
alpha-D-Glucose 6-phosphate phosphohydrolase | H2O + alpha-D-glucose 6-phosphate(2-) ⇌ phosphate + alpha-D-glucose | intracellular | 3.1.3.9 | GSPATT00022149001 | -
ATP:D-fructose 6-phosphotransferase | H(+) + ADP + beta-D-fructofuranose 6-phosphate(2-) ⇌ beta-D-fructofuranose + ATP | intracellular | 2.7.1.1, 2.7.1.4 | GSPATT00030442001 | -
UDPglucose:D-glucose-6-phosphate 1-alpha-D-glucosyltransferase | H(+) + UDP + alpha,alpha-trehalose 6-phosphate(2-) ⇌ alpha-D-glucose 6-phosphate(2-) + UDP-D-glucose(2-) | intracellular | 2.4.1.15 | GSPATT00021360001 or GSPATT00027592001 or GSPATT00032772001 or GSPATT00036793001 or GSPATT00036830001 | -
UDP-glucose:NAD+ 6-oxidoreductase | H2O + UDP-D-glucose(2-) + 2 NAD(+) ⇌ 3 H(+) + 2 NADH(2-) + UDP-alpha-D-glucuronate(3-) | intracellular | 1.1.1.22 | GSPATT00025077001 or GSPATT00036211001 | -
Trehalose-6-phosphate phosphohydrolase | H2O + alpha,alpha-trehalose 6-phosphate(2-) ⇌ alpha,alpha-trehalose + phosphate | intracellular | 3.1.3.12 | GSPATT00021360001 or GSPATT00027592001 or GSPATT00032772001 or GSPATT00036793001 or GSPATT00036830001 | -
alpha,alpha-trehalose glucohydrolase | alpha,alpha-trehalose + H2O ⇌ 2 D-glucopyranose | intracellular | 3.2.1.28 | GSPATT00024795001 | -
1,4-alpha-D-Glucan:1,4-alpha-D-glucan 4-alpha-D-glycosyltransferase | maltose ⇌ D-glucopyranose + linear maltodextrin | intracellular | 2.4.1.25 | GSPATT00030695001 | -
ADP-glucose:1,4-alpha-D-glucan 4-alpha-D-glucosyltransferase | linear maltodextrin + ADP ⇌ ADP-D-glucose + linear maltodextrin | intracellular | 2.4.1.21 | GSPATT00014032001 | -

Genes: GSPATT00011294001, GSPATT00000627001, GSPATT00032405001, GSPATT00022149001, GSPATT00025077001, GSPATT00036211001, GSPATT00030442001, GSPATT00030695001, GSPATT00021360001, GSPATT00027592001, GSPATT00032772001, GSPATT00036793001, GSPATT00036830001, GSPATT00036828001, GSPATT00024795001, GSPATT00010345001, GSPATT00015849001, GSPATT00003251001, GSPATT00016894001, GSPATT00014032001, GSPATT00020166001

Subsystem: Starch and sucrose metabolism